Organism: Mus musculus (translated from human by orthology)
Evidence: text mining, prediction, high-throughput screens or automatic expansion of pathway diagrams; not curated as such by hand

Text-mined or predicted regulation:
1. E2f4 (Transcription factor E2F4) regulates transcription of [this gene product] [HTRIdb, PAZAR, DoRothEA confidence D; PMID 17531812]
2. Transcription factors without a cited paper, each regulates transcription of [this gene product]: Cebpa, Ctcf, Ets1, Fos, Foxa1, Gata3, Hnf4a, Tfap2c [PAZAR, DoRothEA confidence D]; Sin3a [ENCODE-proximal]; Tfdp1 [ARACNe-GTEx, HOCOMOCO, ReMap, DoRothEA confidence B]

Target: Ckap2l
Identifier: Q7TS74
Protein name: Cytoskeleton-associated protein 2-like